Riboflavin biosynthesis in Fusarium coffeatum

Class: Cofactor biosynthesis. Proteins placed by automatic annotation (unreviewed entries).

Sub-pathway: 2-hydroxy-3-oxobutyl phosphate from D-ribulose 5-phosphate
Step 1 of 1: 3,4-dihydroxy-2-butanone-4-phosphate synthase (EC 4.1.99.12). Genes: FIESC28_04406 (A0A366RZV7)
  D-ribulose 5-phosphate = (2S)-2-hydroxy-3-oxobutyl phosphate + formate + H(+) [RHEA:18457]

Sub-pathway: riboflavin from 2-hydroxy-3-oxobutyl phosphate and 5-amino-6-(D-ribitylamino)uracil
Step 1 of 2: 6,7-dimethyl-8-ribityllumazine synthase (EC 2.5.1.78). Genes: FIESC28_02665 (A0A366S5G1)
  (2S)-2-hydroxy-3-oxobutyl phosphate + 5-amino-6-(D-ribitylamino)uracil = 6,7-dimethyl-8-(1-D-ribityl)lumazine + phosphate + 2 H2O + H(+) [RHEA:26152]
